Organism: Helianthus annuus
Source: MapMan bin assignment (PLAZA 5.0)

Component LUX (5):
HanXRQChr06g0179041, HanXRQChr05g0135231, HanXRQChr01g0027091, HanXRQChr01g0008011, HanXRQChr12g0374161

Component ELF3 (5):
HanXRQChr02g0047961, HanXRQChr04g0118841, HanXRQChr05g0139911, HanXRQChr08g0236141, HanXRQChr17g0539091

Component ELF4 (10):
HanXRQChr03g0060141, HanXRQChr05g0135771, HanXRQChr09g0261711, HanXRQChr09g0276971, HanXRQChr10g0319641, HanXRQChr12g0354131, HanXRQChr12g0370481, HanXRQChr14g0452221, HanXRQChr15g0479911, HanXRQChr17g0565451

MapMan bin: Multi-process regulation > circadian clock system > evening element regulation > Evening Complex (EC)
Identifier: 27.1.6.3
Parent bin: Multi-process regulation > circadian clock system > evening element regulation
Child terms with annotated genes: Multi-process regulation > circadian clock system > evening element regulation > Evening Complex (EC) > component LUX (5); Multi-process regulation > circadian clock system > evening element regulation > Evening Complex (EC) > component ELF3 (5); Multi-process regulation > circadian clock system > evening element regulation > Evening Complex (EC) > component ELF4 (10)
